Riboflavin biosynthesis in Natrialba hulunbeirensis JCM 10989

Class: Cofactor biosynthesis. Proteins placed by automatic annotation (unreviewed entries).

Sub-pathway: 2-hydroxy-3-oxobutyl phosphate from D-ribulose 5-phosphate
Step 1 of 1: 3,4-dihydroxy-2-butanone-4-phosphate synthase (EC 4.1.99.12). Genes: C483_05053 (M0A4N9)
  D-ribulose 5-phosphate = (2S)-2-hydroxy-3-oxobutyl phosphate + formate + H(+) [RHEA:18457]

Sub-pathway: riboflavin from 2-hydroxy-3-oxobutyl phosphate and 5-amino-6-(D-ribitylamino)uracil
Step 1 of 2: 6,7-dimethyl-8-ribityllumazine synthase (EC 2.5.1.78). Genes: ribH (C483_17558, L9ZMY3)
  (2S)-2-hydroxy-3-oxobutyl phosphate + 5-amino-6-(D-ribitylamino)uracil = 6,7-dimethyl-8-(1-D-ribityl)lumazine + phosphate + 2 H2O + H(+) [RHEA:26152]

Not placed at a step:
Member: 2,5-diamino-6-(ribosylamino)-4(3H)-pyrimidinone 5'-phosphate reductase (EC 1.1.1.302). Genes: C483_16613 (L9ZM15)
  2,5-diamino-6-(1-D-ribitylamino)pyrimidin-4(3H)-one 5'-phosphate + NAD(+) = 2,5-diamino-6-(1-D-ribosylamino)pyrimidin-4(3H)-one 5'-phosphate + NADH + H(+) [RHEA:27274]
  2,5-diamino-6-(1-D-ribitylamino)pyrimidin-4(3H)-one 5'-phosphate + NADP(+) = 2,5-diamino-6-(1-D-ribosylamino)pyrimidin-4(3H)-one 5'-phosphate + NADPH + H(+) [RHEA:27278]
